MapMan bin: Protein biosynthesis > ribosome biogenesis > large ribosomal subunit (LSU) > LSU processome > pre-60S ribosomal subunit nuclear assembly > ARPF2-ARRS1 assembly complex > component ARRS1
Species: Vanilla planifolia
Database: MapMan bin assignment (PLAZA 5.0)
Identifier: 17.1.2.2.1.11.2
Parent bin: Protein biosynthesis > ribosome biogenesis > large ribosomal subunit (LSU) > LSU processome > pre-60S ribosomal subunit nuclear assembly > ARPF2-ARRS1 assembly complex

Genes assigned to this bin (1):
- HPP92_015694
